A KEGG organism pathway
Organism: Nitrospira tepida (Prokaryotes > Bacteria > Nitrospirota > Nitrospira)
Projected from a reference pathway through KEGG orthologs, so not all of it need apply to this organism.

Reaction sequence 1:
1. L-Aspartate => 4-Phospho-L-aspartate. ATP + L-Aspartate <=> ADP + 4-Phospho-L-aspartate (R00480, EC 2.7.2.4). Catalysed by aspartate kinase: DNFV4_04103.
2. 4-Phospho-L-aspartate => L-Aspartate 4-semialdehyde. L-Aspartate 4-semialdehyde + Orthophosphate + NADP+ <=> 4-Phospho-L-aspartate + NADPH + H+ (R02291, EC 1.2.1.11). Catalysed by aspartate-semialdehyde dehydrogenase: DNFV4_01302.
3. L-Aspartate 4-semialdehyde => (2S,4S)-4-Hydroxy-2,3,4,5-tetrahydrodipicolinate. L-Aspartate 4-semialdehyde + Pyruvate <=> (2S,4S)-4-Hydroxy-2,3,4,5-tetrahydrodipicolinate + H2O (R10147, EC 4.3.3.7). Catalysed by 4-hydroxy-tetrahydrodipicolinate synthase: DNFV4_00771.
4. (2S,4S)-4-Hydroxy-2,3,4,5-tetrahydrodipicolinate => 2,3,4,5-Tetrahydrodipicolinate. 2,3,4,5-Tetrahydrodipicolinate + NAD+ + H2O <=> (2S,4S)-4-Hydroxy-2,3,4,5-tetrahydrodipicolinate + NADH + H+ (R04198, EC 1.17.1.8). Catalysed by 4-hydroxy-tetrahydrodipicolinate reductase: DNFV4_00770. Alternatively: 2,3,4,5-Tetrahydrodipicolinate + NADP+ + H2O <=> (2S,4S)-4-Hydroxy-2,3,4,5-tetrahydrodipicolinate + NADPH + H+ (R04199, EC 1.17.1.8). Catalysed by 4-hydroxy-tetrahydrodipicolinate reductase: DNFV4_00770.
5. 2,3,4,5-Tetrahydrodipicolinate <=> LL-2,6-Diaminoheptanedioate. LL-2,6-Diaminoheptanedioate + 2-Oxoglutarate <=> 2,3,4,5-Tetrahydrodipicolinate + L-Glutamate + H2O (R07613, EC 2.6.1.83). Catalysed by LL-diaminopimelate aminotransferase: DNFV4_00803.
6. LL-2,6-Diaminoheptanedioate <=> meso-2,6-Diaminoheptanedioate (R02735, EC 5.1.1.7). Catalysed by diaminopimelate epimerase: DNFV4_00898.
7. meso-2,6-Diaminoheptanedioate => L-Lysine. meso-2,6-Diaminoheptanedioate <=> L-Lysine + CO2 (R00451, EC 4.1.1.20). Catalysed by diaminopimelate decarboxylase: DNFV4_00772.

Further reactions:
  N-Succinyl-2-L-amino-6-oxoheptanedioate <=> N-Succinyl-LL-2,6-diaminoheptanedioate. N-Succinyl-LL-2,6-diaminoheptanedioate + 2-Oxoglutarate <=> N-Succinyl-2-L-amino-6-oxoheptanedioate + L-Glutamate (R04475, EC 2.6.1.17). Catalysed by acetylornithine/N-succinyldiaminopimelate aminotransferase: DNFV4_00777.
  meso-2,6-Diaminoheptanedioate => UDP-N-acetylmuramoyl-L-alanyl-gamma-D-glutamyl-meso-2,6-diaminopimelate. ATP + UDP-N-acetylmuramoyl-L-alanyl-D-glutamate + meso-2,6-Diaminoheptanedioate <=> ADP + Orthophosphate + UDP-N-acetylmuramoyl-L-alanyl-gamma-D-glutamyl-meso-2,6-diaminopimelate (R02788, EC 6.3.2.13). Catalysed by UDP-N-acetylmuramoyl-L-alanyl-D-glutamate--2,6-diaminopimelate ligase: DNFV4_01025.
  UDP-N-acetylmuramoyl-L-alanyl-gamma-D-glutamyl-meso-2,6-diaminopimelate => UDP-N-acetylmuramoyl-L-alanyl-D-glutamyl-6-carboxy-L-lysyl-D-alanyl-D-alanine. ATP + UDP-N-acetylmuramoyl-L-alanyl-gamma-D-glutamyl-meso-2,6-diaminopimelate + D-Alanyl-D-alanine <=> ADP + Orthophosphate + UDP-N-acetylmuramoyl-L-alanyl-D-glutamyl-6-carboxy-L-lysyl-D-alanyl-D-alanine (R04617, EC 6.3.2.10). Catalysed by UDP-N-acetylmuramoyl-tripeptide--D-alanyl-D-alanine ligase: DNFV4_01026.
  L-Homoserine <=> L-Aspartate 4-semialdehyde. L-Homoserine + NAD+ <=> L-Aspartate 4-semialdehyde + NADH + H+ (R01773, EC 1.1.1.3). Catalysed by homoserine dehydrogenase: DNFV4_04106.
  L-Homoserine <=> L-Aspartate 4-semialdehyde. L-Homoserine + NADP+ <=> L-Aspartate 4-semialdehyde + NADPH + H+ (R01775, EC 1.1.1.3). Catalysed by homoserine dehydrogenase: DNFV4_04106.

Compounds on the reference map, across all species:
Acetyl-CoA; 2-Oxoglutarate; L-Lysine; L-Aspartate; L-Homoserine; 2-Oxoadipate; L-Aspartate 4-semialdehyde; N6-(L-1,3-Dicarboxypropyl)-L-lysine; LL-2,6-Diaminoheptanedioate; meso-2,6-Diaminoheptanedioate; L-2-Aminoadipate; (R)-2-Hydroxybutane-1,2,4-tricarboxylate; 4-Phospho-L-aspartate; L-2-Amino-6-oxoheptanedioate; 2,3,4,5-Tetrahydrodipicolinate; (Z)-But-1-ene-1,2,4-tricarboxylate; L-2-Aminoadipate 6-semialdehyde; N6-Acetyl-LL-2,6-diaminoheptanedioate; N-Succinyl-LL-2,6-diaminoheptanedioate; N-Succinyl-2-L-amino-6-oxoheptanedioate; UDP-N-acetylmuramoyl-L-alanyl-gamma-D-glutamyl-meso-2,6-diaminopimelate; UDP-N-acetylmuramoyl-L-alanyl-D-glutamyl-6-carboxy-L-lysyl-D-alanyl-D-alanine; alpha-Aminoadipoyl-S-acyl enzyme; N-Acetyl-L-2-amino-6-oxopimelate; L-2-Aminoadipate adenylate; Homoisocitrate; L-Pyrrolysine; LysW-gamma-L-alpha-aminoadipate; LysW-gamma-L-alpha-aminoadipyl 6-phosphate; LysW-gamma-L-alpha-aminoadipate 6-semialdehyde; LysW-gamma-L-lysine; (2S,4S)-4-Hydroxy-2,3,4,5-tetrahydrodipicolinate; (2R,3R)-3-Methylornithine; (2R,3R)-3-Methylornithinyl-N6-lysine; (2R,3R)-3-Methylglutamyl-5-semialdehyde-N6-lysine

The pathway described above: Lysine biosynthesis - Nitrospira tepida
KEGG pathway nti00300
Class: Metabolism > Amino acid metabolism

Modules complete in this genome:
  Lysine biosynthesis, DAP aminotransferase pathway, aspartate => lysine (M00527)

Related pathways:
  Glycolysis / Gluconeogenesis; Citrate cycle (TCA cycle); Alanine, aspartate and glutamate metabolism; Glycine, serine and threonine metabolism; Lysine degradation; Peptidoglycan biosynthesis; Pyruvate metabolism
